One subsystem of EMBL GEMs Streptomyces azureus ATCC 14921, a genome-scale metabolic model of Streptomyces azureus ATCC 14921: 11 reactions and 2 genes.
The model file names no subsystems; reactions are grouped by the subsystem or pathway that their identifiers have in BiGG, VMH, KEGG or MetaCyc, so a group may be only a fragment of its pathway.

reaction | equation | compartment | EC | gene rule | PMID
FASm220 | 3 H+ + (S)-Methylmalonyl-CoA + 2 NADPH + Arachidic acid -> CO2 + CoA + H2O + 2 NADP+ + Methyl behenic acid | cytosol | - | WP_059422238.1 | -
FASm240 | 3 H+ + (S)-Methylmalonyl-CoA + 2 NADPH + Methyl behenic acid -> CO2 + CoA + H2O + 2 NADP+ + Dimethyl lignoceric acid | cytosol | - | WP_059422238.1 | -
FASm260 | 3 H+ + (S)-Methylmalonyl-CoA + 2 NADPH + Dimethyl lignoceric acid -> CO2 + CoA + H2O + 2 NADP+ + Tri-methyl hexacosanoate | cytosol | - | WP_059422238.1 | -
FASm280 | 3 H+ + (S)-Methylmalonyl-CoA + 2 NADPH + Tri-methyl hexacosanoate -> CO2 + CoA + H2O + 2 NADP+ + Tetra-methyl octacosanoate | cytosol | - | WP_059422238.1 | -
PDIMAS | 2 H+ + 2 Tetra-methyl octacosanoate + Phthiocerol A -> 2 H2O + Phthiocerol dimycocerosate A (Mtb) | cytosol | - | WP_059414295.1 | -
GGLUCT2 | 5 L Glutamyl L alanine -> L-Alanine + 5-Oxoproline | cytosol | - | - | -
ARACHTA | Acyl carrier protein + Arachidyl coenzyme A <-> CoA + Eicosanoyl-ACP (n-C20:0) | cytosol | - | - | -
PREPTHS | 14 H+ + 2 Malonyl-CoA + 2 (S)-Methylmalonyl-CoA + 10 NADPH + Eicosanoyl-ACP (n-C20:0) -> 2 CO2 + 4 CoA + 5 H2O + 10 NADP+ + Phthiocerol precursor bound ACP | cytosol | - | - | -
PREPHACPH | H2O + Phthiocerol precursor bound ACP -> Acyl carrier protein + H+ + Phthiocerol precursor | cytosol | - | - | -
PHTHDLS | H+ + Phthiocerol precursor -> CO2 + Phthiodolone | cytosol | - | - | -
PHTHS | S-Adenosyl-L-methionine + NADPH + Phthiodolone -> S-Adenosyl-L-homocysteine + NADP+ + Phthiocerol A | cytosol | - | - | -

Subsystem: Membrane Metabolism